# Biotin metabolism - Pseudomonas fitomaticsae
KEGG pathway pfit00780
Organism: Pseudomonas fitomaticsae (Prokaryotes > Bacteria > other Gammaproteobacteria > Pseudomonas)
The steps and any description are KEGG's general ones. This genome's genes are matched to them by orthology.
Class: Metabolism > Metabolism of cofactors and vitamins

[Pimeloyl-ACP biosynthesis, BioC-BioH pathway, malonyl-ACP => pimeloyl-ACP (module M00572, complete in this genome)]
Step 1: Malonyl-[acyl-carrier protein] => Malonyl-[acp] methyl ester. S-Adenosyl-L-methionine + Malonyl-[acyl-carrier protein] <=> S-Adenosyl-L-homocysteine + Malonyl-[acp] methyl ester (R09543, EC 2.1.1.197). Catalysed by malonyl-CoA O-methyltransferase: bioC (KJY40_27755).
Step 2: Malonyl-[acp] methyl ester => 3-Ketoglutaryl-[acp] methyl ester. Malonyl-[acp] methyl ester + Malonyl-[acyl-carrier protein] <=> 3-Ketoglutaryl-[acp] methyl ester + CO2 + Acyl-carrier protein (R10115, EC 2.3.1.179, 2.3.1.41). Catalysed by 3-oxoacyl-[acyl-carrier-protein] synthase I: KJY40_03120, fabB (KJY40_22685); 3-oxoacyl-[acyl-carrier-protein] synthase II: KJY40_03105, fabF (KJY40_20900), fabF (KJY40_21695).
Step 3: 3-Ketoglutaryl-[acp] methyl ester => 3-Hydroxyglutaryl-[acp] methyl ester. 3-Ketoglutaryl-[acp] methyl ester + NADPH + H+ <=> 3-Hydroxyglutaryl-[acp] methyl ester + NADP+ (R10116, EC 1.1.1.100). Catalysed by 3-oxoacyl-[acyl-carrier protein] reductase: KJY40_03110, KJY40_04365, KJY40_10125, fabG (KJY40_21705), KJY40_24150.
Step 4: 3-Hydroxyglutaryl-[acp] methyl ester => Enoylglutaryl-[acp] methyl ester. 3-Hydroxyglutaryl-[acp] methyl ester <=> Enoylglutaryl-[acp] methyl ester + H2O (R10117, EC 4.2.1.59). Catalysed by 3-hydroxyacyl-[acyl-carrier-protein] dehydratase: fabZ (KJY40_06740).
Step 5: Enoylglutaryl-[acp] methyl ester => Glutaryl-[acp] methyl ester. Enoylglutaryl-[acp] methyl ester + NADPH + H+ <=> Glutaryl-[acp] methyl ester + NADP+ (R10118, EC 1.3.1.10). Catalysed by enoyl-[acyl-carrier protein] reductase I: KJY40_12715.
Step 6: Glutaryl-[acp] methyl ester => 3-Ketopimeloyl-[acp] methyl ester. Glutaryl-[acp] methyl ester + Malonyl-[acyl-carrier protein] <=> 3-Ketopimeloyl-[acp] methyl ester + CO2 + Acyl-carrier protein (R10119, EC 2.3.1.179, 2.3.1.41). Catalysed by 3-oxoacyl-[acyl-carrier-protein] synthase I: KJY40_03120, fabB; 3-oxoacyl-[acyl-carrier-protein] synthase II: KJY40_03105, fabF.
Step 7: 3-Ketopimeloyl-[acp] methyl ester => 3-Hydroxypimeloyl-[acp] methyl ester. 3-Ketopimeloyl-[acp] methyl ester + NADPH + H+ <=> 3-Hydroxypimeloyl-[acp] methyl ester + NADP+ (R10120, EC 1.1.1.100). Catalysed by 3-oxoacyl-[acyl-carrier protein] reductase: KJY40_03110, KJY40_04365, KJY40_10125, fabG, KJY40_24150.
Step 8: 3-Hydroxypimeloyl-[acp] methyl ester => Enoylpimeloyl-[acp] methyl ester. 3-Hydroxypimeloyl-[acp] methyl ester <=> Enoylpimeloyl-[acp] methyl ester + H2O (R10121, EC 4.2.1.59). Catalysed by 3-hydroxyacyl-[acyl-carrier-protein] dehydratase: fabZ.
Step 9: Enoylpimeloyl-[acp] methyl ester => Pimeloyl-[acyl-carrier protein] methyl ester. Enoylpimeloyl-[acp] methyl ester + NADPH + H+ <=> Pimeloyl-[acyl-carrier protein] methyl ester + NADP+ (R10122, EC 1.3.1.10). Catalysed by enoyl-[acyl-carrier protein] reductase I: KJY40_12715.
Step 10: Pimeloyl-[acyl-carrier protein] methyl ester => Pimeloyl-[acyl-carrier protein]. Pimeloyl-[acyl-carrier protein] methyl ester + H2O <=> Pimeloyl-[acyl-carrier protein] + Methanol (R09725, EC 3.1.1.85). Catalysed by pimeloyl-[acyl-carrier protein] methyl ester esterase: KJY40_27760.

[Biotin biosynthesis, pimeloyl-ACP/CoA => biotin (module M00123, complete in this genome)]
Step 1: Pimeloyl-[acyl-carrier protein] => 8-Amino-7-oxononanoate. Pimeloyl-[acyl-carrier protein] + L-Alanine <=> 8-Amino-7-oxononanoate + Acyl-carrier protein + CO2 (R10124, EC 2.3.1.47). Catalysed by 8-amino-7-oxononanoate synthase: bioF (KJY40_27765).
Step 2: New starting compound: Pimeloyl-CoA => 8-Amino-7-oxononanoate. Pimeloyl-CoA + L-Alanine <=> 8-Amino-7-oxononanoate + CoA + CO2 (R03210, EC 2.3.1.47). Catalysed by 8-amino-7-oxononanoate synthase: bioF.
Step 3: 8-Amino-7-oxononanoate => 7,8-Diaminononanoate. S-Adenosyl-L-methionine + 8-Amino-7-oxononanoate <=> S-Adenosyl-4-methylthio-2-oxobutanoate + 7,8-Diaminononanoate (R03231, EC 2.6.1.62). Catalysed by adenosylmethionine---8-amino-7-oxononanoate aminotransferase: KJY40_28375.
Step 4: 7,8-Diaminononanoate => Dethiobiotin. ATP + 7,8-Diaminononanoate + CO2 <=> ADP + Orthophosphate + Dethiobiotin (R03182, EC 6.3.3.3). Catalysed by dethiobiotin synthetase: bioD (KJY40_27750).
Step 5: Dethiobiotin => Biotin. Dethiobiotin + Sulfur donor + 2 S-Adenosyl-L-methionine + 2 e- + 2 H+ <=> Biotin + 2 L-Methionine + 2 5'-Deoxyadenosine (R01078, EC 2.8.1.6). Catalysed by biotin synthase: bioB (KJY40_27770).

[Further reactions]
- 8-Amino-7-(carboxyamino)nonanoate => Dethiobiotin. 8-Amino-7-(carboxyamino)nonanoate + ATP <=> Dethiobiotin + ADP + Orthophosphate (R12934, EC 6.3.3.3). Catalysed by dethiobiotin synthetase: bioD.
- Biotin => Biotinyl-5'-AMP. ATP + Biotin <=> Diphosphate + Biotinyl-5'-AMP (R01074, EC 6.3.4.15). Catalysed by BirA family transcriptional regulator, biotin operon repressor / biotin---[acetyl-CoA-carboxylase] ligase: birA (KJY40_27310).
- Biotinyl-5'-AMP => Holo-[carboxylase]. Biotinyl-5'-AMP + Apo-[carboxylase] <=> AMP + Holo-[carboxylase] (R05145, EC 6.3.4.15). Catalysed by BirA family transcriptional regulator, biotin operon repressor / biotin---[acetyl-CoA-carboxylase] ligase: birA.

[Modules complete in this genome]
- Biotin biosynthesis, pimeloyl-ACP/CoA => biotin (M00123)
- Pimeloyl-ACP biosynthesis, BioC-BioH pathway, malonyl-ACP => pimeloyl-ACP (M00572)
